Pathway: Biosynthesis of various plant secondary metabolites - Flavobacterium album
KEGG pathway falb00999
Organism: Flavobacterium album (Prokaryotes > Bacteria > Bacteroidota > Flavobacterium)
The steps and any description are KEGG's general ones. This genome's genes are matched to them by orthology.
Class: Metabolism > Biosynthesis of other secondary metabolites

Reactions
  L-Methionine => S-Adenosyl-L-methionine. Orthophosphate + Diphosphate + S-Adenosyl-L-methionine <=> ATP + L-Methionine + H2O (R00177, EC 2.5.1.6). Catalysed by S-adenosylmethionine synthetase: HYN59_07615.
  cis-beta-D-Glucosyl-2-hydroxycinnamate => cis-2-Hydroxycinnamate. cis-beta-D-Glucosyl-2-hydroxycinnamate + H2O <=> cis-2-Hydroxycinnamate + D-Glucose (R04998, EC 3.2.1.21). Catalysed by beta-glucosidase: HYN59_08495, HYN59_11880, HYN59_16025, HYN59_16630; beta-glucosidase: HYN59_05795.
